Organism: Mus musculus (translated from human by orthology)

Regulation collected from pathway and interaction resources:
Foxp3 (Forkhead box protein P3) regulates transcription of [this gene product] [HTRIdb; PMID 20554955]

Target: Znf706
Identifier: Q9D115
Protein name: Transcriptional regulator ZNF706